5'-deoxyadenosine degradation II in Hypericibacter adhaerens
Subsystem of Hypericibacter-adhaerens (paromita98/RECONSTRUCTION-OF-GENOME-SCALE-METABOLIC-MODEL), a genome-scale metabolic model of Hypericibacter adhaerens. It holds 4 reactions.

1. Methylthioadenosine methylthioribohydrolase (rxn01021_c0), EC 3.2.2.9, 3.2.2.16
   H2O + 5-Methylthioadenosine ⇌ Adenine + 5-Methylthio-D-ribose  (cytosol)
   KEGG R01401; MetaNetX MNXR101744

2. 5-Methylthio-5-deoxy-D-ribose-1-phosphate ketol-isomerase (rxn03057_c0), EC 5.3.1.23
   methylthioribose-1-phosphate ⇌ methylthioribulose-1-phosphate  (cytosol)
   KEGG R04420; MetaNetX MNXR101759

3. S-methyl-5-thioribose-1-phosphate isomerase (rxn39251_c0), EC 5.3.1.23
   5-Deoxyribose-1-phosphate ⇌ 5-deoxy-D-ribulose-1-phosphate-c0  (cytosol)

4. 5-deoxyribulose-1-phosphate aldolase (rxn39252_c0), EC 4.1.2.62
   5-deoxy-D-ribulose-1-phosphate-c0 ⇌ Acetaldehyde + Glycerone-phosphate  (cytosol)